A KEGG organism pathway
Organism: Roseovarius indicus (Prokaryotes > Bacteria > Alphaproteobacteria > Roseovarius)
Projected from a reference pathway through KEGG orthologs, so not all of it need apply to this organism.

Reaction sequence 1:
1) Uracil <=> 5,6-Dihydrouracil. 5,6-Dihydrouracil + NAD+ <=> Uracil + NADH + H+ (R00977, EC 1.3.1.1). Catalysed by dihydropyrimidine dehydrogenase (NAD+) subunit PreT: preT (RIdsm_00429); dihydropyrimidine dehydrogenase (NAD+) subunit PreA: preA (RIdsm_00427).
2) 5,6-Dihydrouracil <=> 3-Ureidopropionate. 5,6-Dihydrouracil + H2O <=> 3-Ureidopropionate (R02269, EC 3.5.2.2). Catalysed by dihydropyrimidinase: dht (RIdsm_00179).
3) 3-Ureidopropionate <=> beta-Alanine. 3-Ureidopropionate + H2O <=> beta-Alanine + CO2 + Ammonia (R00905, EC 3.5.1.6). Catalysed by beta-ureidopropionase / N-carbamoyl-L-amino-acid hydrolase: amaB_1 (RIdsm_00180), amaB_3 (RIdsm_01252).
4) New starting compound: Thymine => (R)-5,6-Dihydrothymine. (R)-5,6-Dihydrothymine + NAD+ <=> Thymine + NADH + H+ (R11026, EC 1.3.1.1). Catalysed by dihydropyrimidine dehydrogenase (NAD+) subunit PreT: preT; dihydropyrimidine dehydrogenase (NAD+) subunit PreA: preA.
5) (R)-5,6-Dihydrothymine => (R)-3-Ureidoisobutyrate. (R)-5,6-Dihydrothymine + H2O <=> (R)-3-Ureidoisobutyrate (R03055, EC 3.5.2.2). Catalysed by dihydropyrimidinase: dht.
6) (R)-3-Ureidoisobutyrate => (R)-3-Amino-2-methylpropanoate. (R)-3-Ureidoisobutyrate + H2O <=> (R)-3-Amino-2-methylpropanoate + CO2 + Ammonia (R04666, EC 3.5.1.6). Catalysed by beta-ureidopropionase / N-carbamoyl-L-amino-acid hydrolase: amaB_1, amaB_3.

Further reactions:
- Propenoyl-CoA <=> 3-Hydroxypropionyl-CoA. 3-Hydroxypropionyl-CoA <=> Propenoyl-CoA + H2O (R03045, EC 4.2.1.17). Catalysed by enoyl-CoA hydratase: echA8_8 (RIdsm_03610); 3-hydroxyacyl-CoA dehydrogenase / enoyl-CoA hydratase / 3-hydroxybutyryl-CoA epimerase: fadB_3 (RIdsm_01198), fadJ_1 (RIdsm_01883), fadJ_3 (RIdsm_03934); 3-hydroxyacyl-CoA dehydrogenase / enoyl-CoA hydratase / 3-hydroxybutyryl-CoA epimerase / enoyl-CoA isomerase: fadB_4 (RIdsm_01200).
- 3-Oxopropanoate => Acetyl-CoA. 3-Oxopropanoate + CoA + NAD+ <=> Acetyl-CoA + CO2 + NADH + H+ (R00705, EC 1.2.1.18, 1.2.1.27). Catalysed by malonate-semialdehyde dehydrogenase (acetylating) / methylmalonate-semialdehyde dehydrogenase: mmsA (RIdsm_02607), iolA (RIdsm_01324).
- 3-Oxopropanoate => Acetyl-CoA. 3-Oxopropanoate + CoA + NADP+ <=> Acetyl-CoA + CO2 + NADPH + H+ (R00706, EC 1.2.1.18). Catalysed by malonate-semialdehyde dehydrogenase (acetylating) / methylmalonate-semialdehyde dehydrogenase: mmsA, iolA.
- beta-Alanine <=> 3-Oxopropanoate. beta-Alanine + 2-Oxoglutarate <=> 3-Oxopropanoate + L-Glutamate (R00908, EC 2.6.1.19). Catalysed by 4-aminobutyrate aminotransferase / (S)-3-amino-2-methylpropionate transaminase / 5-aminovalerate transaminase: gabT (RIdsm_00756).
- beta-Alanine => Pantothenate. ATP + (R)-Pantoate + beta-Alanine <=> AMP + Diphosphate + Pantothenate (R02473, EC 6.3.2.1). Catalysed by pantoate--beta-alanine ligase: panC (RIdsm_00571).
- Malonyl-CoA => Acetyl-CoA. Malonyl-CoA <=> Acetyl-CoA + CO2 (R00233, EC 4.1.1.9). Catalysed by malonyl-CoA decarboxylase: RIdsm_00721.
- 3-Aminopropanal => beta-Alanine. 3-Aminopropanal + NAD+ + H2O <=> beta-Alanine + NADH + H+ (R00904, EC 1.2.1.3). Catalysed by aldehyde dehydrogenase (NAD+): ald_1 (RIdsm_01226), puuC_3 (RIdsm_01236), ald_3 (RIdsm_04943), aldA_1 (RIdsm_00390), aldA_3 (RIdsm_02179).
- 4-Aminobutyraldehyde => 4-Aminobutanoate. 4-Aminobutyraldehyde + NAD+ + H2O <=> 4-Aminobutanoate + NADH + H+ (R02549, EC 1.2.1.3). Catalysed by aldehyde dehydrogenase (NAD+): ald_1, puuC_3, ald_3, aldA_1, aldA_3.

Name of this pathway: beta-Alanine metabolism - Roseovarius indicus
KEGG pathway rid00410
Class: Metabolism > Metabolism of other amino acids

Modules complete in this genome:
- Pyrimidine degradation, uracil => beta-alanine, thymine => 3-aminoisobutanoate (M00046)
